# Cell division > cell cycle organisation

Organism: Lotus japonicus
Source: MapMan bin assignment (MapMan store resource 543)

Cell division > cell cycle organisation > cell cycle control (98):
lotjagi5g1v0031700, lotjagi3g1v0181200, lotjagi3g1v0016400, lotjagi1g1v0286100, lotjagi4g1v0223400, lotjagi1g1v0421600, lotjagi3g1v0483300_lc, lotjagi5g1v0161800, lotjagi5g1v0221200, lotjagi5g1v0315900, lotjagi1g1v0772500, lotjagi1g1v0585200, lotjagi2g1v0400200, lotjagi3g1v0191500, lotjagi3g1v0315700, lotjagi3g1v0170000_lc, lotjagi3g1v0484000, lotjagi4g1v0344700, lotjagi1g1v0555700, lotjagi5g1v0221600, lotjagi4g1v0100700, lotjagi5g1v0329300, lotjagi2g1v0324400, lotjagi1g1v0389100, lotjagi5g1v0321600,
lotjagi1g1v0361300, lotjagi1g1v0591800, lotjagi4g1v0448100, lotjagi1g1v0324500, lotjagi1g1v0054500, lotjagi2g1v0315200, lotjagi4g1v0140500, lotjagi1g1v0401500, lotjagi5g1v0000600, lotjagi1g1v0586500_lc, lotjagi2g1v0403300, lotjagi1g1v0358000, lotjagi2g1v0326300, lotjagi1g1v0348700, lotjagi3g1v0438500, lotjagi4g1v0072700, lotjagi3g1v0013600, lotjagi1g1v0601100, lotjagi1g1v0729700, lotjagi1g1v0359000, lotjagi4g1v0161600, lotjagi1g1v0767000, lotjagi1g1v0264900, lotjagi4g1v0136900, lotjagi3g1v0298600,
lotjagi2g1v0408900, lotjagi2g1v0372600_lc, lotjagi6g1v0188800, lotjagi3g1v0290700, lotjagi5g1v0174900, lotjagi3g1v0204600, lotjagi3g1v0053000, lotjagi1g1v0205000, lotjagi6g1v0233300, lotjagi1g1v0659100, lotjagi3g1v0460200, lotjagi4g1v0448200, lotjagi3g1v0283000_lc, lotjagi1g1v0139000, lotjagi3g1v0472800, lotjagi6g1v0135500, lotjagi4g1v0028400, lotjagi3g1v0036200, lotjagi1g1v0264800, lotjagi1g1v0555800, lotjagi1g1v0052700, lotjagi1g1v0492000, lotjagi4g1v0106100, lotjagi5g1v0060000, lotjagi2g1v0024300,
lotjagi3g1v0346400, lotjagi6g1v0264500, lotjagi6g1v0341500, lotjagi5g1v0102600, lotjagi1g1v0205100, lotjagi1g1v0787400, lotjagi3g1v0052900, lotjagi2g1v0356100, lotjagi4g1v0086100, lotjagi4g1v0307800, lotjagi4g1v0329300, lotjagi2g1v0404900, lotjagi5g1v0059600, lotjagi4g1v0121300, lotjagi2g1v0243200, lotjagi1g1v0727600, lotjagi2g1v0217800, lotjagi1g1v0428700, lotjagi1g1v0359200, lotjagi3g1v0036100, lotjagi1g1v0011100, lotjagi1g1v0400100, lotjagi3g1v0069300

Cell division > cell cycle organisation > chromatin condensation (9):
- lotjagi6g1v0252000
- lotjagi6g1v0055400
- lotjagi3g1v0469400
- lotjagi4g1v0139100
- lotjagi6g1v0281200
- lotjagi3g1v0185400
- lotjagi3g1v0061500
- lotjagi6g1v0250500_lc
- lotjagi5g1v0133400

Cell division > cell cycle organisation > chromosome segregation (17):
- lotjagi5g1v0342800
- lotjagi1g1v0661100
- lotjagi2g1v0215500
- lotjagi4g1v0230700
- lotjagi6g1v0203500
- lotjagi1g1v0152200_lc
- lotjagi3g1v0365600
- lotjagi6g1v0198700
- lotjagi3g1v0452000
- lotjagi3g1v0015000
- lotjagi3g1v0013200
- lotjagi4g1v0315200
- lotjagi5g1v0076800
- lotjagi3g1v0056200
- lotjagi3g1v0017300
- lotjagi6g1v0357700
- lotjagi6g1v0250300

Cell division > cell cycle organisation > metaphase to anaphase transition (25):
- lotjagi1g1v0044200
- lotjagi1g1v0076600
- lotjagi1g1v0184200
- lotjagi1g1v0199800_lc
- lotjagi1g1v0524200
- lotjagi1g1v0581400_lc
- lotjagi1g1v0723500
- lotjagi1g1v0738900
- lotjagi1g1v0740400
- lotjagi2g1v0058900
- lotjagi2g1v0429800
- lotjagi2g1v0443400
- lotjagi2g1v0447700
- lotjagi3g1v0041100
- lotjagi3g1v0220800
- lotjagi3g1v0298300
- lotjagi3g1v0316200
- lotjagi3g1v0534800
- lotjagi4g1v0049700
- lotjagi4g1v0090400
- lotjagi4g1v0119200
- lotjagi4g1v0217500
- lotjagi4g1v0236800
- lotjagi5g1v0275800
- lotjagi6g1v0307100

Cell division > cell cycle organisation > sister chromatid separation (41):
- lotjagi1g1v0255000
- lotjagi1g1v0378300_lc
- lotjagi2g1v0098000_lc
- lotjagi3g1v0350600
- lotjagi3g1v0068200
- lotjagi1g1v0160400
- lotjagi2g1v0265500
- lotjagi1g1v0488400
- lotjagi6g1v0357800
- lotjagi1g1v0099300
- lotjagi5g1v0181700
- lotjagi1g1v0736600
- lotjagi6g1v0282400
- lotjagi1g1v0103300
- lotjagi6g1v0334600_lc
- lotjagi1g1v0620400
- lotjagi4g1v0005800
- lotjagi4g1v0054000
- lotjagi1g1v0048700
- lotjagi1g1v0426000
- lotjagi1g1v0259500
- lotjagi5g1v0255100
- lotjagi2g1v0299000
- lotjagi6g1v0334700
- lotjagi4g1v0001500
- lotjagi3g1v0452200
- lotjagi1g1v0045700
- lotjagi3g1v0350400
- lotjagi1g1v0743700
- lotjagi2g1v0460300
- lotjagi3g1v0125000
- lotjagi2g1v0013500
- lotjagi5g1v0054300
- lotjagi1g1v0060800
- lotjagi1g1v0160100
- lotjagi3g1v0485300
- lotjagi1g1v0060900
- lotjagi2g1v0381300_lc
- lotjagi6g1v0099800
- lotjagi6g1v0078400
- lotjagi6g1v0176900

Cell division > cell cycle organisation > cell cycle arrest (3):
lotjagi1g1v0612100, lotjagi2g1v0239800, lotjagi2g1v0281600

Identifier: 13.2
Parent bin: Cell division
Child terms with annotated genes: Cell division > cell cycle organisation > cell cycle control (98); Cell division > cell cycle organisation > chromatin condensation (9); Cell division > cell cycle organisation > chromosome segregation (17); Cell division > cell cycle organisation > metaphase to anaphase transition (25); Cell division > cell cycle organisation > sister chromatid separation (41); Cell division > cell cycle organisation > cell cycle arrest (3)
